# Valine, leucine and isoleucine degradation - Clostridium taeniosporum
KEGG pathway ctae00280
Organism: Clostridium taeniosporum (Prokaryotes > Bacteria > Clostridia > Clostridium)
The steps and any description are KEGG's general ones. This genome's genes are matched to them by orthology.
Class: Metabolism > Amino acid metabolism

Reactions:
* L-Leucine <=> 4-Methyl-2-oxopentanoate. L-Leucine + 2-Oxoglutarate <=> 4-Methyl-2-oxopentanoate + L-Glutamate (R01090, EC 2.6.1.42). Catalysed by branched-chain amino acid aminotransferase: BGI42_05040, BGI42_03785.
* (S)-2-Methylbutanoyl-CoA => 2-Methylbut-2-enoyl-CoA. (S)-2-Methylbutanoyl-CoA + Acceptor <=> 2-Methylbut-2-enoyl-CoA + Reduced acceptor (R03172, EC 1.3.8.1). Catalysed by butyryl-CoA dehydrogenase: BGI42_01680.
* Acetyl-CoA <=> Acetoacetyl-CoA. 2 Acetyl-CoA <=> CoA + Acetoacetyl-CoA (R00238, EC 2.3.1.9). Catalysed by acetyl-CoA C-acetyltransferase: BGI42_02220.
* 2-Methylpropanoyl-CoA => 2-Methylprop-2-enoyl-CoA. 2-Methylpropanoyl-CoA + Acceptor <=> 2-Methylprop-2-enoyl-CoA + Reduced acceptor (R02661, EC 1.3.8.1). Catalysed by butyryl-CoA dehydrogenase: BGI42_01680.
* L-Valine <=> 3-Methyl-2-oxobutanoic acid. L-Valine + 2-Oxoglutarate <=> 3-Methyl-2-oxobutanoic acid + L-Glutamate (R01214, EC 2.6.1.42). Catalysed by branched-chain amino acid aminotransferase: BGI42_05040, BGI42_03785.
* L-Isoleucine <=> (S)-3-Methyl-2-oxopentanoic acid. L-Isoleucine + 2-Oxoglutarate <=> (S)-3-Methyl-2-oxopentanoic acid + L-Glutamate (R02199, EC 2.6.1.42). Catalysed by branched-chain amino acid aminotransferase: BGI42_05040, BGI42_03785.
